A KEGG organism pathway
Organism: Corynebacterium ureicelerivorans (Prokaryotes > Bacteria > Actinomycetota > Corynebacterium)
Projected from a reference pathway through KEGG orthologs, so not all of it need apply to this organism.

## Reactions
  Propanoyl-CoA => (S)-Methylmalonyl-CoA. ATP + Propanoyl-CoA + HCO3- <=> ADP + Orthophosphate + (S)-Methylmalonyl-CoA (R01859, EC 6.4.1.3). Catalysed by acetyl-CoA/propionyl-CoA/long-chain acyl-CoA carboxylase, biotin carboxylase, biotin carboxyl carrier protein: CUREI_02245, CUREI_03890; propionyl-CoA/long-chain acyl-CoA carboxylase carboxyl transferase subunit: CUREI_02305; acyl-CoA carboxylase epsilon subunit: CUREI_02300.
  (Z)-But-2-ene-1,2,3-tricarboxylate <=> (2S,3R)-3-Hydroxybutane-1,2,3-tricarboxylate. (2S,3R)-3-Hydroxybutane-1,2,3-tricarboxylate <=> (Z)-But-2-ene-1,2,3-tricarboxylate + H2O (R04425, EC 4.2.1.99). Catalysed by aconitate hydratase A / 2-methylisocitrate dehydratase: acnA (CUREI_06285).
  Propanoyl phosphate <=> Propanoyl-CoA. Propanoyl-CoA + Orthophosphate <=> Propanoyl phosphate + CoA (R00921, EC 2.3.1.8). Catalysed by phosphate acetyltransferase: CUREI_10015.
  2-Oxobutanoate <=> Propanoyl-CoA. 2-Oxobutanoate + CoA <=> Propanoyl-CoA + Formate (R06987, EC 2.3.1.54). Catalysed by formate C-acetyltransferase: CUREI_06005.
  Enzyme N6-(dihydrolipoyl)lysine => Enzyme N6-(lipoyl)lysine. Enzyme N6-(dihydrolipoyl)lysine + NAD+ <=> Enzyme N6-(lipoyl)lysine + NADH + H+ (R07618, EC 1.8.1.4). Catalysed by dihydrolipoyl dehydrogenase: CUREI_00915.
  Propanoate <=> Propanoyl phosphate. ATP + Propanoate <=> ADP + Propanoyl phosphate (R01353, EC 2.7.2.1). Catalysed by acetate kinase: CUREI_10010.
  Propenoyl-CoA => Propanoyl-CoA. Propanoyl-CoA + NADP+ <=> Propenoyl-CoA + NADPH + H+ (R00919, EC 1.3.1.-). Catalysed by acrylyl-CoA reductase (NADPH): CUREI_11175.
  Acetyl-CoA => Malonyl-CoA. ATP + Acetyl-CoA + HCO3- <=> ADP + Orthophosphate + Malonyl-CoA (R00742, EC 6.4.1.2). Catalysed by acetyl-CoA carboxylase, biotin carboxylase subunit: CUREI_02840; acetyl-CoA carboxylase biotin carboxyl carrier protein: CUREI_02835; acetyl-CoA/propionyl-CoA/long-chain acyl-CoA carboxylase, biotin carboxylase, biotin carboxyl carrier protein: CUREI_02245, CUREI_03890.
  2-Hydroxybutanoic acid <=> 2-Oxobutanoate. 2-Hydroxybutanoic acid + NAD+ <=> 2-Oxobutanoate + NADH + H+ (R01000, EC 1.1.1.27). Catalysed by L-lactate dehydrogenase: ldh (CUREI_04860).
  Hydroxyacetone => Propane-1,2-diol. Propane-1,2-diol + NAD+ <=> Hydroxyacetone + NADH + H+ (R10717, EC 1.1.1.6). Catalysed by glycerol dehydrogenase: CUREI_05005.
  (S)-Lactaldehyde <=> Methylglyoxal. (S)-Lactaldehyde + NAD+ <=> Methylglyoxal + NADH + H+ (R10715, EC 1.1.1.6). Catalysed by glycerol dehydrogenase: CUREI_05005.

Name of this pathway: Propanoate metabolism - Corynebacterium ureicelerivorans
KEGG pathway cuv00640
Class: Metabolism > Carbohydrate metabolism
